Pathway: Cationic antimicrobial peptide (CAMP) resistance - Janibacter sp. YB324
KEGG pathway jay01503
Organism: Janibacter sp. YB324 (Prokaryotes > Bacteria > Actinomycetota > Janibacter)
Genes are placed on KEGG's reference pathway by orthology. The organism may not use every step.
Only part of this genome's gene assignments is listed here.
Class: Human Diseases > Drug resistance: antimicrobial

Genes:
* H7A72_00185: peptidylprolyl isomerase [K03767; EC 5.2.1.8]
